ABC transporters - Spironucleus salmonicida
KEGG pathway ssao02010
Organism: Spironucleus salmonicida (Eukaryotes > Protists > Metamonada > Diplomonads)
Genes are placed on KEGG's reference pathway by orthology. The organism may not use every step.
Only part of this genome's gene assignments is listed here.
Class: Environmental Information Processing > Membrane transport

Genes:
- SS50377_26464 (94300487): ATP-binding cassette, subfamily C (CFTR/MRP), member 5 [K05668]
- SS50377_27085 (94301108): ATP-binding cassette, subfamily C (CFTR/MRP), member 5 [K05668]
- SS50377_27169 (94301192): ATP-binding cassette, subfamily C (CFTR/MRP), member 5 [K05668]
- SS50377_23866 (94297889): ATP-binding cassette, subfamily G (WHITE), member 2 [K05681]
- SS50377_23876 (94297899): ATP-binding cassette, subfamily G (WHITE), member 2 [K05681]
